Lysine biosynthesis in Caldanaerobacter subterraneus sub tengcongensis MB4

Genome GCF_000007085.1 (Clostridia); 9 of 12 orthologous groups present.

- MetL1, Aspartate kinase (COG0527; EC 2.7.2.4): TTE_RS06600 (WP_011025670.1, 398 aa)
- Asd, Aspartate-semialdehyde dehydrogenase (COG0136; EC 1.2.1.11): TTE_RS03985 (WP_011025224.1, 329 aa)
- DapA, 4-hydroxy-tetrahydrodipicolinate synthase (COG0329; EC 4.3.3.7): TTE_RS03980 (WP_011025223.1, 297 aa)
- DapB, 4-hydroxy-tetrahydrodipicolinate reductase (COG0289; EC 1.17.1.8): TTE_RS03975 (WP_009609837.1, 250 aa)
- DapD, Tetrahydrodipicolinate N-succinyltransferase (COG2171; EC 2.3.1.117): TTE_RS03970 (WP_009609870.1, 241 aa)
- AbgB, N-acetyldiaminopimelate deacetylase (COG1473; EC 3.5.1.47): TTE_RS02425 (WP_259082232.1, 271 aa), TTE_RS02835 (WP_011025011.1, 389 aa), TTE_RS14445 (WP_268741119.1, 113 aa)
- DapF, Diaminopimelate epimerase (COG0253; EC 5.1.1.7): TTE_RS07240 (WP_011025770.1, 274 aa)
- LysA, Diaminopimelate decarboxylase (COG0019; EC 4.1.1.20): TTE_RS01025 (WP_011024705.1, 447 aa), TTE_RS09500 (WP_011026115.1, 445 aa)
- ARO8, 2-aminoadipate aminotransferase (COG1167; EC 2.6.1.39): TTE_RS04015 (WP_011025229.1, 477 aa)
Not found in this genome: LysX (COG0189), Lys2b (COG3320), Saccharopine reductase (COG1748)
